Pathway: Isoflavonoid biosynthesis - Camellia sinensis (tea plant)
KEGG pathway csin00943
Organism: Camellia sinensis (tea plant) (Eukaryotes > Plants > Eudicots > Tea family)
Genes are placed on KEGG's reference pathway by orthology. The organism may not use every step.
Class: Metabolism > Biosynthesis of other secondary metabolites

Isoflavonoids are biologically active compounds, such as phytoestrogens, produced by pea family plants. While flavonoids (in the narrow sense) have the 2-phenylchromen-4-one backbone, isoflavonoids have the 3-phenylchromen-4-one backbone with no hydroxyl group substitution at position 2. Isoflavonoids are derived from the flavonoid biosynthesis pathway via liquiritigenin or naringenin.

## Reactions
  Formononetin => 2'-Hydroxyformononetin. Formononetin + [Reduced NADPH---hemoprotein reductase] + Oxygen <=> 2'-Hydroxyformononetin + [Oxidized NADPH---hemoprotein reductase] + H2O (R06560, EC 1.14.14.89, 1.14.14.90). Catalysed by isoflavone/4'-methoxyisoflavone 2'-hydroxylase: 114256462, 114258440, 114258443, 114258460, 114266005, 114266006, 114278468, 114278477, 114286449, 114297578, 114297592, 114299362, 114300533, 114310199.
  Daidzein => 2'-Hydroxydaidzein. Daidzein + [Reduced NADPH---hemoprotein reductase] + Oxygen <=> 2'-Hydroxydaidzein + [Oxidized NADPH---hemoprotein reductase] + H2O (R06606, EC 1.14.14.90). Catalysed by isoflavone/4'-methoxyisoflavone 2'-hydroxylase: 114256462, 114258440, 114258443, 114258460, 114266005, 114266006, 114278468, 114278477, 114286449, 114297578, 114297592, 114299362, 114300533, 114310199.
  Pseudobaptigenin => 2',7-Dihydroxy-4',5'-methylenedioxyisoflavone. Pseudobaptigenin + [Reduced NADPH---hemoprotein reductase] + Oxygen <=> 2',7-Dihydroxy-4',5'-methylenedioxyisoflavone + [Oxidized NADPH---hemoprotein reductase] + H2O (R07746, EC 1.14.14.90). Catalysed by isoflavone/4'-methoxyisoflavone 2'-hydroxylase: 114256462, 114258440, 114258443, 114258460, 114266005, 114266006, 114278468, 114278477, 114286449, 114297578, 114297592, 114299362, 114300533, 114310199.
  Liquiritigenin => 7,4'-Dihydroxyflavone. Liquiritigenin + [Reduced NADPH---hemoprotein reductase] + Oxygen <=> 7,4'-Dihydroxyflavone + [Oxidized NADPH---hemoprotein reductase] + 2 H2O (R12277, EC 1.14.19.76). Catalysed by flavone synthase II: 114286595, 114296673, 114307649, 114322163.
  Naringenin => Apigenin. Naringenin + [Reduced NADPH---hemoprotein reductase] + Oxygen <=> Apigenin + [Oxidized NADPH---hemoprotein reductase] + 2 H2O (R12278, EC 1.14.19.76). Catalysed by flavone synthase II: 114286595, 114296673, 114307649, 114322163.
  Biochanin A => 2'-Hydroxybiochanin A. Biochanin A + [Reduced NADPH---hemoprotein reductase] + Oxygen <=> 2'-Hydroxybiochanin A + [Oxidized NADPH---hemoprotein reductase] + H2O (R06561, EC 1.14.14.90). Catalysed by isoflavone/4'-methoxyisoflavone 2'-hydroxylase: 114256462, 114258440, 114258443, 114258460, 114266005, 114266006, 114278468, 114278477, 114286449, 114297578, 114297592, 114299362, 114300533, 114310199.
  Genistein => 2'-Hydroxygenistein. Genistein + [Reduced NADPH---hemoprotein reductase] + Oxygen <=> 2'-Hydroxygenistein + [Oxidized NADPH---hemoprotein reductase] + H2O (R06607, EC 1.14.14.90). Catalysed by isoflavone/4'-methoxyisoflavone 2'-hydroxylase: 114256462, 114258440, 114258443, 114258460, 114266005, 114266006, 114278468, 114278477, 114286449, 114297578, 114297592, 114299362, 114300533, 114310199.

## Compounds on the reference map, across all species
Naringenin; (-)-Vestitone; Biochanin A; Formononetin; 3,6,9-Trihydroxypterocarpan; Apigenin; Calycosin; (-)-Glyceollin I; 2'-Hydroxydaidzein; Dihydrobiochanin A; 2'-Hydroxyformononetin; 2'-Hydroxydihydrodaidzein; 3,9-Dihydroxypterocarpan; Biochanin A-beta-D-glucoside; Genistein; Rotenone; Genistin; Liquiritigenin; Anhydroglycinol; Coumestrol; Daidzein; Daidzin; (-)-Glyceollin II; (-)-Maackiain; Medicarpin; Ononin; Pisatin; Pratensein; Prunetin; Pseudobaptigenin; Trifolirhizin; 7,4'-Dihydroxyflavone; Isoformononetin; 2'-Hydroxygenistein; 2'-Hydroxybiochanin A; Biochanin A 7-O-(6-O-malonyl-beta-D-glucoside); 2-Hydroxy-2,3-dihydrogenistein; 4',6,7-Trihydroxyisoflavone; Glycitein; Glyceocarpin; 4-Glyceollidin; Glyceollin III; 2,7,4'-Trihydroxyisoflavanone; 7,2'-Dihydroxy-4'-methoxy-isoflavanol; 7-Hydroxy-2',4',5'-trimethoxyisoflavone; 9-Demethylmunduserone; 2,7-Dihydroxy-4'-methoxyisoflavanone; Malonyldaidzin; Malonylgenistin; Glycitin; Malonylglycitin; Formononetin 7-O-(6-O-malonyl-beta-D-glucoside); (-)-Medicocarpin; Medicarpin 3-O-glucoside-6'-malonate; (-)-Vestitol; 2',7-Dihydroxy-4',5'-methylenedioxyisoflavone; (+)-Sophorol; (-)-Sophorol; (+)-Maackiain; (+)-6a-Hydroxymaackiain; (-)-Maackiain-3-O-glucosyl-6''-O-malonate; 6,7,4'-Trihydroxyflavanone; 2,6,7,4'-Tetrahydroxyisoflavanone; 5-Hydroxypseudobaptigenin

## Related pathways
  Flavonoid biosynthesis
